Organism: Homo sapiens
Evidence: text mining, prediction, high-throughput screens or automatic expansion of pathway diagrams; not curated as such by hand

Text-mined or predicted regulation:
1. Transcription factors without a cited paper, each regulates transcription of [this gene product]: CTCF, EGR1, ESR1, FOS, FOXA1, GATA2, GATA3, STAT1, TFAP2C [PAZAR, DoRothEA confidence D]; E2F1 [RegNetwork, TRED, DoRothEA confidence D]

Target: LINC01555
Identifier: Q8NAE3
Protein name: Putative uncharacterized protein encoded by LINC01555